Peptidoglycan biosynthesis in Acetomicrobium mobile DSM 13181

Class: Cell wall biogenesis. Proteins placed by automatic annotation (unreviewed entries).

Member: D-alanine--D-alanine ligase (EC 6.3.2.4). Genes: ddl (Anamo_1511, I4BXV5)
  2 D-alanine + ATP = D-alanyl-D-alanine + ADP + phosphate + H(+) [RHEA:11224]
Member: UDP-N-acetylmuramate dehydrogenase (EC 1.3.1.98). Genes: murB (Anamo_0022, I4BTT9)
  UDP-N-acetyl-alpha-D-muramate + NADP(+) = UDP-N-acetyl-3-O-(1-carboxyvinyl)-alpha-D-glucosamine + NADPH + H(+) [RHEA:12248]
Member: UDP-N-acetylmuramoyl-L-alanine--D-glutamate ligase (EC 6.3.2.9). Genes: murD (Anamo_0882, I4BW62)
  UDP-N-acetyl-alpha-D-muramoyl-L-alanine + D-glutamate + ATP = UDP-N-acetyl-alpha-D-muramoyl-L-alanyl-D-glutamate + ADP + phosphate + H(+) [RHEA:16429]
Member: UDP-N-acetylglucosamine 1-carboxyvinyltransferase (EC 2.5.1.7). Genes: murA (Anamo_0761, I4BVU5)
  phosphoenolpyruvate + UDP-N-acetyl-alpha-D-glucosamine = UDP-N-acetyl-3-O-(1-carboxyvinyl)-alpha-D-glucosamine + phosphate [RHEA:18681]
Member: UDP-N-acetylmuramate--L-alanine ligase (EC 6.3.2.8). Genes: murC (Anamo_0879, I4BW59)
  UDP-N-acetyl-alpha-D-muramate + L-alanine + ATP = UDP-N-acetyl-alpha-D-muramoyl-L-alanine + ADP + phosphate + H(+) [RHEA:23372]
Member: UDP-N-acetylmuramoyl-L-alanyl-D-glutamate--2,6-diaminopimelate ligase (EC 6.3.2.13). Genes: murE (Anamo_0885, I4BW65)
  UDP-N-acetyl-alpha-D-muramoyl-L-alanyl-D-glutamate + meso-2,6-diaminopimelate + ATP = UDP-N-acetyl-alpha-D-muramoyl-L-alanyl-gamma-D-glutamyl-meso-2,6-diaminopimelate + ADP + phosphate + H(+) [RHEA:23676]
Member: peptidoglycan glycosyltransferase (EC 2.4.99.28). Genes: rodA (Anamo_0454, I4BV02)
  [GlcNAc-(1->4)-Mur2Ac(oyl-L-Ala-gamma-D-Glu-L-Lys-D-Ala-D-Ala)](n)-di-trans,octa-cis-undecaprenyl diphosphate + beta-D-GlcNAc-(1->4)-Mur2Ac(oyl-L-Ala-gamma-D-Glu-L-Lys-D-Ala-D-Ala)-di-trans,octa-cis-undecaprenyl diphosphate = [GlcNAc-(1->4)-Mur2Ac(oyl-L-Ala-gamma-D-Glu-L-Lys-D-Ala-D-Ala)](n+1)-di-trans,octa-cis-undecaprenyl diphosphate + di-trans,octa-cis-undecaprenyl diphosphate + H(+) [RHEA:23708]
Member: UDP-N-acetylmuramoyl-tripeptide--D-alanyl-D-alanine ligase (EC 6.3.2.10). Genes: murF (Anamo_0884, I4BW64)
  D-alanyl-D-alanine + UDP-N-acetyl-alpha-D-muramoyl-L-alanyl-gamma-D-glutamyl-meso-2,6-diaminopimelate + ATP = UDP-N-acetyl-alpha-D-muramoyl-L-alanyl-gamma-D-glutamyl-meso-2,6-diaminopimeloyl-D-alanyl-D-alanine + ADP + phosphate + H(+) [RHEA:28374]
Member: phospho-N-acetylmuramoyl-pentapeptide-transferase (EC 2.7.8.13). Genes: mraY (Anamo_0883, I4BW63)
  UDP-N-acetyl-alpha-D-muramoyl-L-alanyl-gamma-D-glutamyl-meso-2,6-diaminopimeloyl-D-alanyl-D-alanine + di-trans,octa-cis-undecaprenyl phosphate = di-trans,octa-cis-undecaprenyl diphospho-N-acetyl-alpha-D-muramoyl-L-alanyl-D-glutamyl-meso-2,6-diaminopimeloyl-D-alanyl-D-alanine + UMP [RHEA:28386]
Other members. Genes: murJ (Anamo_0420, I4BUW9), Anamo_1656 (I4BY94)
